Riboflavin biosynthesis in Terrihabitans soli

Class: Cofactor biosynthesis. Proteins placed by automatic annotation (unreviewed entries).

Sub-pathway: 2-hydroxy-3-oxobutyl phosphate from D-ribulose 5-phosphate
Step 1 of 1: 3,4-dihydroxy-2-butanone-4-phosphate synthase (EC 4.1.99.12). Genes: ribA (IZ6_20670, A0A6S6QVP6)
  D-ribulose 5-phosphate = (2S)-2-hydroxy-3-oxobutyl phosphate + formate + H(+) [RHEA:18457]

Sub-pathway: 5-amino-6-(D-ribitylamino)uracil from GTP
Step 2 of 4: diaminohydroxyphosphoribosylaminopyrimidine deaminase (EC 3.5.4.26); 5-amino-6-(5-phosphoribosylamino)uracil reductase (EC 1.1.1.193). Genes: ribD (IZ6_13610, A0A6S6QML8)
  2,5-diamino-6-hydroxy-4-(5-phosphoribosylamino)-pyrimidine + H2O + H(+) = 5-amino-6-(5-phospho-D-ribosylamino)uracil + NH4(+) [RHEA:21868]
  5-amino-6-(5-phospho-D-ribitylamino)uracil + NADP(+) = 5-amino-6-(5-phospho-D-ribosylamino)uracil + NADPH + H(+) [RHEA:17845]

Sub-pathway: riboflavin from 2-hydroxy-3-oxobutyl phosphate and 5-amino-6-(D-ribitylamino)uracil
Step 1 of 2: 6,7-dimethyl-8-ribityllumazine synthase (EC 2.5.1.78). Genes: ribH (IZ6_13630, A0A6S6QVU8)
  (2S)-2-hydroxy-3-oxobutyl phosphate + 5-amino-6-(D-ribitylamino)uracil = 6,7-dimethyl-8-(1-D-ribityl)lumazine + phosphate + 2 H2O + H(+) [RHEA:26152]
